A KEGG organism pathway
Organism: Bombus vancouverensis nearcticus (Eukaryotes > Animals > Insects > Hymenoptera)
Genes are placed on KEGG's reference pathway by orthology. The organism may not use every step.

[Reaction sequence 1]
Step 1: (6Z,9Z,12Z,15Z,18Z,21Z)-Tetracosahexaenoyl-CoA => (2E,6Z,9Z,12Z,15Z,18Z,21Z)-Tetracosaheptaenoyl-CoA. (6Z,9Z,12Z,15Z,18Z,21Z)-Tetracosahexaenoyl-CoA + Oxygen <=> (2E,6Z,9Z,12Z,15Z,18Z,21Z)-Tetracosaheptaenoyl-CoA + Hydrogen peroxide (R07934, EC 1.3.3.6). Catalysed by acyl-CoA oxidase: 117157372, 117157373, 117157374, 117161741.
Step 2: (2E,6Z,9Z,12Z,15Z,18Z,21Z)-Tetracosaheptaenoyl-CoA => (3R,6Z,9Z,12Z,15Z,18Z,21Z)-3-Hydroxytetracosahexaenoyl-CoA. (3R,6Z,9Z,12Z,15Z,18Z,21Z)-3-Hydroxytetracosahexaenoyl-CoA <=> (2E,6Z,9Z,12Z,15Z,18Z,21Z)-Tetracosaheptaenoyl-CoA + H2O (R07935, EC 4.2.1.119). Catalysed by (3R)-3-hydroxyacyl-CoA dehydrogenase / 3a,7a,12a-trihydroxy-5b-cholest-24-enoyl-CoA hydratase / enoyl-CoA hydratase 2: Mfe2 (117163388).
Step 3: (3R,6Z,9Z,12Z,15Z,18Z,21Z)-3-Hydroxytetracosahexaenoyl-CoA => (6Z,9Z,12Z,15Z,18Z,21Z)-3-Oxotetracosahexaenoyl-CoA. (3R,6Z,9Z,12Z,15Z,18Z,21Z)-3-Hydroxytetracosahexaenoyl-CoA + NAD+ <=> (6Z,9Z,12Z,15Z,18Z,21Z)-3-Oxotetracosahexaenoyl-CoA + NADH + H+ (R07936, EC 1.1.1.-). Catalysed by (3R)-3-hydroxyacyl-CoA dehydrogenase / 3a,7a,12a-trihydroxy-5b-cholest-24-enoyl-CoA hydratase / enoyl-CoA hydratase 2: Mfe2.
Step 4: (6Z,9Z,12Z,15Z,18Z,21Z)-3-Oxotetracosahexaenoyl-CoA => (4Z,7Z,10Z,13Z,16Z,19Z)-Docosahexaenoyl-CoA. (4Z,7Z,10Z,13Z,16Z,19Z)-Docosahexaenoyl-CoA + Acetyl-CoA <=> CoA + (6Z,9Z,12Z,15Z,18Z,21Z)-3-Oxotetracosahexaenoyl-CoA (R07937, EC 2.3.1.176). Catalysed by sterol carrier protein 2: ScpX (117153271).
Step 5: New starting compound: (6Z,9Z,12Z,15Z,18Z)-Tetracosapentaenoyl-CoA => (2E,6Z,9Z,12Z,15Z,18Z)-Tetracosahexaenoyl-CoA. (6Z,9Z,12Z,15Z,18Z)-Tetracosapentaenoyl-CoA + Oxygen <=> (2E,6Z,9Z,12Z,15Z,18Z)-Tetracosahexaenoyl-CoA + Hydrogen peroxide (R07950, EC 1.3.3.6). Catalysed by acyl-CoA oxidase: 117157372, 117157373, 117157374, 117161741.
Step 6: (2E,6Z,9Z,12Z,15Z,18Z)-Tetracosahexaenoyl-CoA => (3R,6Z,9Z,12Z,15Z,18Z)-3-Hydroxytetracosapentaenoyl-CoA. (3R,6Z,9Z,12Z,15Z,18Z)-3-Hydroxytetracosapentaenoyl-CoA <=> (2E,6Z,9Z,12Z,15Z,18Z)-Tetracosahexaenoyl-CoA + H2O (R07951, EC 4.2.1.119). Catalysed by (3R)-3-hydroxyacyl-CoA dehydrogenase / 3a,7a,12a-trihydroxy-5b-cholest-24-enoyl-CoA hydratase / enoyl-CoA hydratase 2: Mfe2.
Step 7: (3R,6Z,9Z,12Z,15Z,18Z)-3-Hydroxytetracosapentaenoyl-CoA => (6Z,9Z,12Z,15Z,18Z)-3-Oxotetracosapentaenoyl-CoA. (3R,6Z,9Z,12Z,15Z,18Z)-3-Hydroxytetracosapentaenoyl-CoA + NAD+ <=> (6Z,9Z,12Z,15Z,18Z)-3-Oxotetracosapentaenoyl-CoA + NADH + H+ (R07952, EC 1.1.1.-). Catalysed by (3R)-3-hydroxyacyl-CoA dehydrogenase / 3a,7a,12a-trihydroxy-5b-cholest-24-enoyl-CoA hydratase / enoyl-CoA hydratase 2: Mfe2.
Step 8: (6Z,9Z,12Z,15Z,18Z)-3-Oxotetracosapentaenoyl-CoA => (4Z,7Z,10Z,13Z,16Z)-Docosapentaenoyl-CoA. (4Z,7Z,10Z,13Z,16Z)-Docosapentaenoyl-CoA + Acetyl-CoA <=> CoA + (6Z,9Z,12Z,15Z,18Z)-3-Oxotetracosapentaenoyl-CoA (R07953, EC 2.3.1.176). Catalysed by sterol carrier protein 2: ScpX.

[Further reactions]
Palmitoyl-CoA => 3-Oxostearoyl-CoA + CO2 + CoA. Malonyl-CoA + Palmitoyl-CoA <=> 3-Oxostearoyl-CoA + CoA + CO2 (R07758, EC 2.3.1.199). Catalysed by elongation of very long chain fatty acids protein 6: 117154396, 117154432, 117154433, 117154434, 117156449, 117156939, 117158999, 117162097, 117162209, 117162309, 117162415, 117162899, 117163090, 117163118, 117163155, 117165199, 117165203, 117165206, 117165253, 117165335, 117165974.
3-Oxostearoyl-CoA + NADPH + H+ => NADP+ + 3-Hydroxyoctadecanoyl-CoA. 3-Oxostearoyl-CoA + NADPH + H+ <=> 3-Hydroxyoctadecanoyl-CoA + NADP+ (R07759, EC 1.1.1.330). Catalysed by 17beta-estradiol 17-dehydrogenase / very-long-chain 3-oxoacyl-CoA reductase: 117160680, 117162365.
3-Hydroxyoctadecanoyl-CoA => (2E)-Octadecenoyl-CoA. 3-Hydroxyoctadecanoyl-CoA <=> (2E)-Octadecenoyl-CoA + H2O (R07760, EC 4.2.1.134). Catalysed by very-long-chain (3R)-3-hydroxyacyl-CoA dehydratase: Hacd2 (117160514), Hacd1 (117161596).
NADPH + H+ + (2E)-Octadecenoyl-CoA => Stearoyl-CoA. (2E)-Octadecenoyl-CoA + NADPH + H+ <=> Stearoyl-CoA + NADP+ (R07761, EC 1.3.1.93). Catalysed by very-long-chain enoyl-CoA reductase: 117157507.
Stearoyl-CoA => Oleoyl-CoA. Stearoyl-CoA + 2 Ferrocytochrome b5 + Oxygen + 2 H+ <=> Oleoyl-CoA + 2 Ferricytochrome b5 + 2 H2O (R02222, EC 1.14.19.1). Catalysed by stearoyl-CoA desaturase (Delta-9 desaturase): 117157870, 117162775, 117162776, 117162777, 117162778.
Palmitoyl-CoA => Palmitoleoyl-CoA. Palmitoyl-CoA + 2 Ferrocytochrome b5 + Oxygen + 2 H+ <=> Palmitoleoyl-CoA + 2 Ferricytochrome b5 + 2 H2O (R12173, EC 1.14.19.1). Catalysed by stearoyl-CoA desaturase (Delta-9 desaturase): 117157870, 117162775, 117162776, 117162777, 117162778.

[Other genes on the map]
117163287: elongation of very long chain fatty acids protein 4-like [K10249; EC 2.3.1.199]
117156971: elongation of very long chain fatty acids protein 1-like [K10250; EC 2.3.1.199]
sit (117159173): elongation of very long chain fatty acids protein AAEL008004-like [K10250; EC 2.3.1.199]
117159198: elongation of very long chain fatty acids protein AAEL008004-like [K10250; EC 2.3.1.199]
117159203: elongation of very long chain fatty acids protein AAEL008004-like isoform X1 [K10250; EC 2.3.1.199]
117159204: elongation of very long chain fatty acids protein AAEL008004-like [K10250; EC 2.3.1.199]
117159228: elongation of very long chain fatty acids protein 1-like [K10250; EC 2.3.1.199]

This pathway is Biosynthesis of unsaturated fatty acids - Bombus vancouverensis nearcticus.
KEGG pathway bvan01040
Class: Metabolism > Lipid metabolism

[Modules complete in this genome]
Fatty acid elongation in endoplasmic reticulum (M00415)
beta-Oxidation, peroxisome, VLCFA (M00861)
